Pentose phosphate pathway in Natrinema salaciae

Class: Carbohydrate degradation. Proteins placed by automatic annotation (unreviewed entries).

Sub-pathway: D-ribose 5-phosphate from D-ribulose 5-phosphate (non-oxidative stage)
Step 1 of 1: ribose-5-phosphate isomerase (EC 5.3.1.6). Genes: rpiA (SAMN04489841_2360, A0A1H9IX28)
  aldehydo-D-ribose 5-phosphate = D-ribulose 5-phosphate [RHEA:14657]

Sub-pathway: D-ribulose 5-phosphate from D-glucose 6-phosphate (oxidative stage)
Step 1 of 3: glucose-6-phosphate dehydrogenase [NAD(P)(+)] (EC 1.1.1.363). Genes: SAMN04489841_3919 (A0A1H9PN81)
  D-glucose 6-phosphate + NAD(+) = 6-phospho-D-glucono-1,5-lactone + NADH + H(+) [RHEA:38215]

Not placed at a step:
Member: phosphogluconate dehydrogenase (NAD(+)-dependent, decarboxylating) (EC 1.1.1.343). Genes: SAMN04489841_3279 (A0A1H9MAG5)
  6-phospho-D-gluconate + NAD(+) = D-ribulose 5-phosphate + CO2 + NADH [RHEA:33023]
